Alternate Carbon Metabolism in Actinoplanes friuliensis DSM 7358
Subsystem of EMBL GEMs Actinoplanes friuliensis DSM 7358, a genome-scale metabolic model of Actinoplanes friuliensis DSM 7358. It holds 116 reactions and 129 genes.
The model file names no subsystems; reactions are grouped by the subsystem or pathway that their identifiers have in BiGG, VMH, KEGG or MetaCyc, so a group may be only a fragment of its pathway.

1. S-Propane-1,2-diol facilitated transport
   (S)-Propane-1,2-diol [extracellular space] <-> (S)-Propane-1,2-diol [cytosol]
   Genes: WP_041841183.1

2. 2-dehydro-D-gluconate reductase (NADH)
   H+ + NADH + 2-Dehydro-D-gluconate -> D-Gluconate + NAD+  (cytosol)
   Genes: WP_084298018.1

3. 5-dehydro-D-gluconate reductase, EC 1.1.1.69
   5-Dehydro-D-gluconate + H+ + NADPH <-> D-Gluconate + NADP+  (cytosol)
   Genes: WP_023358036.1

4. Gluconokinase, EC 2.7.1.12
   ATP + D-Gluconate -> 6-Phospho-D-gluconate + ADP + H+  (cytosol)
   Genes: WP_023364551.1

5. 2-dehydro-D-gluconate reductase (NADPH), EC 1.1.1.215
   H+ + NADPH + 2-Dehydro-D-gluconate -> D-Gluconate + NADP+  (cytosol)
   Genes: WP_084298018.1

6. 2hh24dd hydratase
   H2O + 2-Hydroxyhepta-2-4-dienedioate -> 2,4-Dihydroxyhept-2-enedioate  (cytosol)

7. 2,4-dihydroxyhept-2-ene-1,7-dioic acid aldolase, EC 4.1.2.52
   2,4-Dihydroxyhept-2-enedioate -> Pyruvate + Succinic semialdehyde  (cytosol)
   Genes: WP_023364245.1 or (WP_023364245.1 and WP_041842260.1)

8. Methylisocitrate lyase, EC 4.1.3.30
   Methylisocitrate <-> Pyruvate + Succinate  (cytosol)
   Genes: WP_023360452.1 or WP_041842632.1 or WP_084298421.1

9. 3-oxoacid CoA-transferase (Succinyl-CoA: 3-methylbutanoate)
   Succinyl-CoA + 3-Methylbutanoic acid <-> Succinate + Isovaleryl-CoA  (cytosol)

10. 4-methyl-2-oxopentaoate dehydrogenase (ferredoxin)
   4-Methyl-2-oxopentanoate + CoA + Ferredoxin (oxidized form 4:2) <-> CO2 + H+ + Isovaleryl-CoA + Ferredoxin (reduced form 4:2)  (cytosol)

11. 3-methyl-2-oxopentanoate dehydrogenase (ferredoxin)
   (S)-3-Methyl-2-oxopentanoate + CoA + Ferredoxin (oxidized form 4:2) <-> CO2 + H+ + 2-Methylbutanoyl-CoA + Ferredoxin (reduced form 4:2)  (cytosol)

12. 3-hydroxycinnamate hydroxylase, EC 1.14.13.127
   3-hydroxycinnamic acid + H+ + NADH + O2 -> 2,3-dihydroxicinnamic acid + H2O + NAD+  (cytosol)
   Genes: WP_023363376.1

13. 2,3-dihydroxycinnamate 1,2-dioxygenase, EC 1.13.11.16
   2,3-dihydroxicinnamic acid + O2 -> H+ + 2-hydroxy-6-ketononatrienedioate  (cytosol)
   Genes: WP_023363601.1

14. 2-hydroxy-6-ketononotrienedioate hydrolase, EC 3.7.1.14
   H2O + 2-hydroxy-6-ketononatrienedioate -> Fumarate + H+ + 2-Oxopent-4-enoate  (cytosol)
   Genes: WP_023360954.1

15. 2-oxopent-4-enoate hydratase, EC 4.2.1.80
   H2O + 2-Oxopent-4-enoate -> 4-Hydroxy-2-oxopentanoate  (cytosol)
   Genes: WP_041841082.1

16. 4-hydroxy-2-oxopentanoate aldolase, EC 4.1.3.39
   4-Hydroxy-2-oxopentanoate -> Acetaldehyde + Pyruvate  (cytosol)
   Genes: WP_023363607.1

17. Aldehyde dehydrogenase (acetaldehyde, NAD), EC 1.2.1.5
   Acetaldehyde + H2O + NAD+ -> Acetate + 2 H+ + NADH  (cytosol)
   Genes: WP_023358960.1 or WP_023360860.1 or WP_023562383.1 or WP_023562489.1 or WP_041841426.1

18. Aldehyde dehydrogenase (acetaldehyde, NADP), EC 1.2.1.5
   Acetaldehyde + H2O + NADP+ -> Acetate + 2 H+ + NADPH  (cytosol)
   Genes: WP_023358960.1

19. 3-(3-hydroxy-phenyl)propionate hydroxylase, EC 1.14.13.127
   3-(3-hydroxy-phenyl)propionate + H+ + NADH + O2 -> 3-(2,3-Dihydroxyphenyl)propanoate + H2O + NAD+  (cytosol)
   Genes: WP_023363376.1

20. 2,3-dihydroxypheylpropionate 1,2-dioxygenase, EC 1.13.11.16
   3-(2,3-Dihydroxyphenyl)propanoate + O2 -> H+ + 2-Hydroxy-6-oxonona-2,4-diene-1,9-dioate  (cytosol)
   Genes: WP_023363601.1

21. 2-hydroxy-6-ketonona-2,4-dienedioic acid hydrolase, EC 3.7.1.14
   H2O + 2-Hydroxy-6-oxonona-2,4-diene-1,9-dioate -> H+ + 2-Oxopent-4-enoate + Succinate  (cytosol)
   Genes: WP_023360954.1

22. Arbutin 6-phosphate glucohydrolase, EC 3.2.1.86
   Arbutin 6-phosphate + H2O -> D-Glucose 6-phosphate + Hydroquinone  (cytosol)
   Genes: WP_023562836.1

23. Phosphoglucomutase, EC 5.4.2.5
   D-Glucose 1-phosphate <-> D-Glucose 6-phosphate  (cytosol)
   Genes: WP_023363824.1 or WP_023560528.1

24. Alpha,alpha-trehalose-phosphate synthase (UDP-forming), EC 2.4.1.15
   D-Glucose 6-phosphate + UDPglucose -> H+ + Alpha,alpha'-Trehalose 6-phosphate + UDP  (cytosol)
   Genes: WP_023359296.1

25. Trehalose-6-phosphate hydrolase, EC 3.2.1.93
   H2O + Alpha,alpha'-Trehalose 6-phosphate -> D-Glucose 6-phosphate + D-Glucose  (cytosol)
   Genes: WP_023561196.1

26. Xylose isomerase, EC 5.3.1.5
   D-Glucose <-> D-Fructose  (cytosol)
   Genes: WP_023359224.1

27. Hexokinase (D-fructose:ATP), EC 2.7.1.4
   ATP + D-Fructose -> ADP + D-Fructose 6-phosphate + H+  (cytosol)
   Genes: WP_023360403.1 or WP_023560879.1

28. Mannose-6-phosphate isomerase, EC 5.3.1.8
   D-Mannose 6-phosphate <-> D-Fructose 6-phosphate  (cytosol)
   Genes: WP_023358967.1 or WP_023561197.1 or WP_041842325.1

29. Trehalose-phosphatase, EC 3.1.3.12
   H2O + Alpha,alpha'-Trehalose 6-phosphate -> Phosphate + Trehalose  (cytosol)
   Genes: WP_041840537.1 and WP_041843329.1

30. Maltose trehalose isomerase, EC 5.4.99.16
   Trehalose <-> Maltose  (cytosol)
   Genes: WP_023560019.1 or WP_023562147.1

31. Amylomaltase (maltotriose), EC 2.4.1.25
   Maltose + Maltotriose -> D-Glucose + Maltotetraose  (cytosol)
   Genes: WP_023562231.1

32. Amylomaltase (maltotetraose), EC 2.4.1.25
   Maltose + Maltotetraose -> D-Glucose + Maltopentaose  (cytosol)
   Genes: WP_023562231.1

33. Amylomaltase (maltopentaose), EC 2.4.1.25
   Maltose + Maltopentaose -> D-Glucose + Maltohexaose  (cytosol)
   Genes: WP_023562231.1

34. Amylomaltase (maltohexaose), EC 2.4.1.25
   Maltose + Maltohexaose -> D-Glucose + Maltoheptaose  (cytosol)
   Genes: WP_023562231.1

35. Maltodextrin glucosidase (maltoheptaose), EC 3.2.1.20
   H2O + Maltoheptaose -> D-Glucose + Maltohexaose  (cytosol)
   Genes: WP_023561196.1 or WP_041841208.1 or WP_052359313.1

36. Maltodextrin glucosidase (maltohexaose), EC 3.2.1.20
   H2O + Maltohexaose -> D-Glucose + Maltopentaose  (cytosol)
   Genes: WP_023561196.1 or WP_041841208.1 or WP_052359313.1

37. Maltodextrin glucosidase (maltopentaose), EC 3.2.1.74
   H2O + Maltopentaose -> D-Glucose + Maltotetraose  (cytosol)
   Genes: WP_023561196.1 or WP_041841208.1 or WP_052359313.1

38. Maltodextrin glucosidase (maltotetraose)
   H2O + Maltotetraose -> D-Glucose + Maltotriose  (cytosol)
   Genes: WP_023561196.1 or WP_041841208.1 or WP_052359313.1

39. Maltodextrin glucosidase (maltotriose), EC 3.2.1.20
   H2O + Maltotriose -> D-Glucose + Maltose  (cytosol)
   Genes: WP_023561196.1 or WP_041841208.1 or WP_052359313.1

40. N-acetylmuramate 6-phosphate hydrolase, EC 4.2.1.126
   N-acetylmuramate 6-phosphate + H2O -> N-Acetyl-D-glucosamine 6-phosphate + D-Lactate  (cytosol)

41. N-acetylglucosamine-6-phosphate deacetylase, EC 3.5.1.25
   N-Acetyl-D-glucosamine 6-phosphate + H2O -> Acetate + D-Glucosamine 6-phosphate  (cytosol)
   Genes: WP_023562792.1

42. Glucosamine-6-phosphate deaminase, EC 3.5.99.6
   D-Glucosamine 6-phosphate + H2O -> D-Fructose 6-phosphate + Ammonium  (cytosol)
   Genes: WP_023363196.1

43. N-acetylmannosamine 6-phosphate epimerase, EC 5.1.3.9
   N-Acetyl-D-mannosamine 6-phosphate <-> N-Acetyl-D-glucosamine 6-phosphate  (cytosol)

44. Alcohol dehydrogenase (methanol), EC 1.1.1.244
   Methanol + NAD+ <-> Formaldehyde + H+ + NADH  (cytosol)

45. Alcohol dehydrogenase (glycerol), EC 1.1.1.72
   D-Glyceraldehyde + H+ + NADH <-> Glycerol + NAD+  (cytosol)
   Genes: WP_023562382.1

46. Glycerol kinase, EC 2.7.1.30
   ATP + Glycerol -> ADP + Glycerol 3-phosphate + H+  (cytosol)
   Genes: WP_023560088.1 or WP_023560091.1

47. Aldehyde dehydrogenase (phenylacetaldehyde, NAD), EC 1.2.1.5
   H2O + NAD+ + Phenylacetaldehyde <-> 2 H+ + NADH + Phenylacetic acid  (cytosol)
   Genes: WP_023561802.1

48. Phenylacetate-CoA ligase, EC 6.2.1.30
   ATP + CoA + Phenylacetic acid -> AMP + Phenylacetyl-CoA + Diphosphate  (cytosol)
   Genes: WP_023362799.1 or WP_023562377.1

49. Ring 1,2-phenylacetyl-CoA epoxidase (NADPH)
   H+ + NADPH + O2 + Phenylacetyl-CoA -> H2O + NADP+ + Ring 1,2-epoxyphenylacetyl-CoA  (cytosol)

50. Ring 1,2-epoxyphenylacetyl-CoA isomerase (oxepin-CoA forming)
   Ring 1,2-epoxyphenylacetyl-CoA <-> 2-oxepin-2(3H)-ylideneacetyl-CoA  (cytosol)
   Genes: WP_023562604.1

51. Oxepin-CoA hydrolase/ 3-oxo-5,6-dehydrosuberyl-CoA semialdehyde dehydrogenase (NADP+)
   2-oxepin-2(3H)-ylideneacetyl-CoA + 2 H2O + NADP+ -> 3-oxo-5,6-dehydrosuberyl-CoA + 2 H+ + NADPH  (cytosol)

52. 3-oxo-5,6-dehydrosuberyl-CoA thiolase, EC 2.3.1.223
   3-oxo-5,6-dehydrosuberyl-CoA + CoA -> 2,3-dehydroadipyl-CoA + Acetyl-CoA  (cytosol)
   Genes: WP_023362803.1 and WP_023562604.1

53. 2,3-dehydroadipyl-CoA hydratase, EC 4.2.1.17
   2,3-dehydroadipyl-CoA + H2O <-> (3S)-3-Hydroxyadipyl-CoA  (cytosol)
   Genes: WP_023362804.1 or WP_023561633.1

54. 3-hydroxyadipyl-CoA dehydrogenase (NAD+), EC 1.1.1.35
   (3S)-3-Hydroxyadipyl-CoA + NAD+ <-> H+ + NADH + 3-Oxoadipyl-CoA  (cytosol)

55. Aldehyde dehydrogenase (propanal, NADP)
   H2O + NADP+ + Propanal -> 2 H+ + NADPH + Propionate (n-C3:0)  (cytosol)
   Genes: WP_023358960.1

56. Acetate-CoA ligase (ADP-forming), EC 6.2.1.13
   ATP + CoA + Propionate (n-C3:0) -> ADP + Phosphate + Propanoyl-CoA  (cytosol)
   Genes: WP_023358944.1

57. 2-methylcitrate synthase, EC 2.3.3.5
   H2O + Oxaloacetate + Propanoyl-CoA -> 2-Methylcitrate + CoA + H+  (cytosol)
   Genes: WP_023358008.1

58. Phosphate acetyltransferase, EC 2.3.1.8
   Phosphate + Propanoyl-CoA -> CoA + Propanoyl phosphate  (cytosol)

59. Propionate kinase, EC 2.7.2.15
   ADP + Propanoyl phosphate <-> ATP + Propionate (n-C3:0)  (cytosol)
   Genes: WP_023562189.1

60. Aldehyde dehydrogenase (butanal, NAD)
   Butanal + H2O + NAD+ -> Butyrate (n-C4:0) + 2 H+ + NADH  (cytosol)
   Genes: WP_023562489.1

61. Allantoate amidohydrolase, EC 3.5.3.9
   Allantoate + 2 H+ + 2 H2O -> CO2 + 2 Ammonium + (-)-Ureidoglycolate  (cytosol)
   Genes: WP_023359104.1

62. N-acetyl-D-mannosamine kinase, EC 2.7.1.60
   N-Acetyl-D-mannosamine + ATP -> N-Acetyl-D-mannosamine 6-phosphate + ADP + H+  (cytosol)
   Genes: WP_023560124.1 or WP_041843107.1

63. L-arabinose isomerase, EC 5.3.1.4
   L-Arabinose <-> L-Ribulose  (cytosol)
   Genes: WP_023364010.1

64. L-ribulokinase (L-ribulose), EC 2.7.1.16
   ATP + L-Ribulose -> ADP + H+ + L-Ribulose 5-phosphate  (cytosol)
   Genes: WP_023364014.1

65. L-ribulose-phosphate 4-epimerase, EC 5.1.3.4
   L-Ribulose 5-phosphate <-> D-Xylulose 5-phosphate  (cytosol)
   Genes: WP_041842706.1

66. Arginine deiminase, EC 3.5.3.6
   L-Arginine + H2O -> L-Citrulline + Ammonium  (cytosol)
   Genes: WP_041841596.1 or WP_084298304.1

67. 6-phospho-beta-glucosidase
   H2O + 6pgg c -> D-Glucose 6-phosphate + D-Glucose  (cytosol)
   Genes: WP_023562836.1

68. 3,5-cyclic-nucleotide phosphodiesterase
   H2O + Cyclic diguanosine monophosphate -> H+ + 5-Phosphoguanylyl(3->5)guanosine  (cytosol)
   Genes: WP_023357803.1 or WP_023361743.1 or WP_023362757.1 or WP_023560205.1 or WP_023560829.1 or WP_023561335.1 or WP_041840718.1 or WP_052359762.1

69. Cytidine hydrolase, EC 3.2.2.8
   Cytidine + H2O -> Cytosine + D-Ribose  (cytosol)
   Genes: WP_023361360.1

70. Ribokinase, EC 2.7.1.15
   ATP + D-Ribose -> ADP + H+ + Alpha-D-Ribose 5-phosphate  (cytosol)
   Genes: WP_023362617.1 or WP_023363174.1 or WP_023561589.1 or WP_023562007.1

71. Deoxyribokinase, EC 2.7.1.15
   ATP + Deoxyribose -> 2-Deoxy-D-ribose 5-phosphate + ADP + H+  (cytosol)
   Genes: WP_023362617.1

72. Deoxyribose-phosphate aldolase, EC 4.1.2.4
   2-Deoxy-D-ribose 5-phosphate -> Acetaldehyde + Glyceraldehyde 3-phosphate  (cytosol)
   Genes: WP_023562488.1 or WP_052359876.1

73. Tagatose-bisphosphate aldolase, EC 4.1.2.40
   D-Tagatose 1,6-biphosphate <-> Dihydroxyacetone phosphate + Glyceraldehyde 3-phosphate  (cytosol)

74. Rhamnulose-1-phosphate aldolase, EC 4.1.2.19
   L-Rhamnulose 1-phosphate <-> Dihydroxyacetone phosphate + L-Lactaldehyde  (cytosol)

75. Lactaldehyde dehydrogenase, EC 1.2.1.22
   H2O + L-Lactaldehyde + NAD+ -> 2 H+ + L-Lactate + NADH  (cytosol)
   Genes: WP_023358960.1 or WP_023361678.1 or WP_023562382.1 or WP_023562489.1

76. D(-)-tartrate dehydratase, EC 4.2.1.81
   D-tartrate -> H2O + Oxaloacetate  (cytosol)
   Genes: WP_023562813.1

77. Formyl-CoA Transferase, EC 2.8.3.16
   Formyl-CoA + Oxalate <-> Formate + Oxalyl-CoA  (cytosol)
   Genes: WP_023362061.1

78. Fructose-1-phosphate kinase, EC 2.7.1.56
   ATP + D-Fructose 1-phosphate -> ADP + D-Fructose 1,6-bisphosphate + H+  (cytosol)
   Genes: WP_023561365.1

79. L-galactonate oxidoreductase, EC 1.1.1.
   L-Galactonate + NAD+ -> H+ + NADH + D-Tagaturonate  (cytosol)
   Genes: WP_023357808.1 or WP_023361976.1 or WP_023561544.1

80. Glucuronate isomerase (D-galacturonate), EC 5.3.1.12
   D-Galacturonate <-> D-Tagaturonate  (cytosol)
   Genes: WP_023361773.1 or WP_023363909.1

81. A-galactosidase (melibiose), EC 3.2.1.22
   H2O + Melibiose -> D-Galactose + D-Glucose  (cytosol)
   Genes: WP_023361330.1 or WP_023362334.1 or WP_023363199.1 or WP_041841208.1

82. Galactokinase, EC 2.7.1.6
   ATP + D-Galactose <-> ADP + Alpha-D-Galactose 1-phosphate + H+  (cytosol)
   Genes: WP_023562514.1

83. UDPglucose--hexose-1-phosphate uridylyltransferase, EC 2.7.7.12
   Alpha-D-Galactose 1-phosphate + UDPglucose <-> D-Glucose 1-phosphate + UDPgalactose  (cytosol)
   Genes: WP_023361336.1

84. UDPglucose 4-epimerase, EC 5.1.3.2
   UDPglucose <-> UDPgalactose  (cytosol)
   Genes: WP_023357285.1 or WP_023361219.1 or WP_023361521.1 or WP_023363561.1 or WP_023560664.1 or WP_023562513.1 or WP_041841375.1 or WP_052359582.1

85. Glucarate dehydratase, EC 4.2.1.40
   D-Glucarate -> 5-Dehydro-4-deoxy-D-glucarate + H2O  (cytosol)
   Genes: WP_041841151.1

86. 5-dehydro-4-deoxyglucarate aldolase, EC 4.1.2.20
   5-Dehydro-4-deoxy-D-glucarate -> 2-Hydroxy-3-oxopropanoate + Pyruvate  (cytosol)
   Genes: WP_023364245.1 or WP_041842260.1

87. Hydroxypyruvate isomerase, EC 5.3.1.22
   Hydroxypyruvate <-> 2-Hydroxy-3-oxopropanoate  (cytosol)
   Genes: WP_041842489.1

88. Tartronate semialdehyde reductase, EC 1.1.1.60
   2-Hydroxy-3-oxopropanoate + H+ + NADH <-> (R)-Glycerate + NAD+  (cytosol)
   Genes: WP_023361474.1 or WP_041842740.1

89. Galactitol-1-phosphate dehydrogenase, EC 1.1.1.251, 1.1.1.
   Galactitol 1-phosphate + NAD+ <-> H+ + NADH + D-Tagatose 6-phosphate  (cytosol)
   Genes: WP_023357808.1

90. Phosphofructokinase, EC 2.7.1.56
   ATP + D-Tagatose 6-phosphate -> ADP + H+ + D-Tagatose 1,6-biphosphate  (cytosol)
   Genes: WP_023359540.1

91. Glucuronate isomerase (D-glucuronate), EC 5.3.1.12
   D-Glucuronate <-> D-Fructuronate  (cytosol)
   Genes: WP_023361773.1 or WP_023363909.1

92. Mannonate oxidoreductase, EC 1.1.1.57
   D-Mannonate + NAD+ <-> D-Fructuronate + H+ + NADH  (cytosol)
   Genes: WP_041842722.1

93. Hydroxypyruvate reductase (NADH), EC 1.1.1.81
   H+ + Hydroxypyruvate + NADH -> (R)-Glycerate + NAD+  (cytosol)
   Genes: WP_023360884.1 or WP_041843010.1 or WP_084298018.1

94. Hydroxypyruvate reductase (NADPH), EC 1.1.1.81
   H+ + Hydroxypyruvate + NADPH -> (R)-Glycerate + NADP+  (cytosol)
   Genes: WP_084298018.1

95. Ketoinositol reductase
   Myo-Inositol + NADP+ <-> H+ + NADPH + 2-Inosose  (cytosol)
   Genes: WP_023357437.1 or WP_023357906.1

96. B-galactosidase, EC 3.2.1.23
   H2O + Lactose -> D-Galactose + D-Glucose  (cytosol)
   Genes: WP_023362081.1 or WP_023363808.1

97. B-galactosidase, EC 3.2.1.23
   H2O + Lactose -> D-Galactose + D-Glucose  (periplasm)
   Genes: WP_023560662.1

98. Malate decarboxylating oxidoreductase (decarboxylating), EC 1.1.1.83
   D-Malate + NAD+ -> CO2 + NADH + Pyruvate  (cytosol)
   Genes: WP_023360887.1

99. Methylmalonyl-CoA mutase, EC 5.4.99.2
   Succinyl-CoA -> (R)-Methylmalonyl-CoA  (cytosol)
   Genes: WP_023358815.1 and WP_023562480.1

100. Methylmalonyl-CoA epimerase, EC 5.1.99.1
   (R)-Methylmalonyl-CoA <-> (S)-Methylmalonyl-CoA  (cytosol)
   Genes: WP_023560177.1 or WP_023562032.1

101. D-mannonate hydrolyase, EC 4.2.1.8
   D-Mannonate -> 2-Dehydro-3-deoxy-D-gluconate + H2O  (cytosol)

102. 2-dehydro-3-deoxygluconokinase, EC 2.7.1.45
   2-Dehydro-3-deoxy-D-gluconate + ATP -> 2-Dehydro-3-deoxy-D-gluconate 6-phosphate + ADP + H+  (cytosol)
   Genes: WP_023561176.1

103. Phosphoglycolate phosphatase, EC 3.1.3.18
   2-Phosphoglycolate + H2O -> Glycolate + Phosphate  (cytosol)
   Genes: WP_023363442.1 or WP_023560633.1 or WP_023561888.1 or WP_084297940.1

104. Glycolate oxidase
   Glycolate + Ubiquinone-8 -> Glyoxylate + Ubiquinol-8  (cytosol)
   Genes: WP_023357420.1

105. Glycolate oxidase
   Glycolate + Menaquinone 8 -> Glyoxylate + Menaquinol 8  (cytosol)
   Genes: WP_023357420.1

106. Glycolate oxidase
   2-Demethylmenaquinone 8 + Glycolate -> 2-Demethylmenaquinol 8 + Glyoxylate  (cytosol)
   Genes: WP_023357420.1

107. Phosphomannomutase, EC 5.4.2.8
   D-Mannose 1-phosphate <-> D-Mannose 6-phosphate  (cytosol)
   Genes: WP_023358276.1 or WP_023358963.1 or WP_023562482.1

108. Mannose 6-phosphate phosphatase
   H2O + D-Mannose 6-phosphate -> D-Mannose + Phosphate  (cytosol)
   Genes: WP_023560595.1

109. Hexokinase (D-mannose:ATP), EC 2.7.1.7
   ATP + D-Mannose -> ADP + H+ + D-Mannose 6-phosphate  (cytosol)
   Genes: WP_023560879.1

110. L-rhamnose isomerase, EC 5.3.1.14
   L-Rhamnose <-> L-Rhamnulose  (cytosol)
   Genes: WP_041840571.1

111. Rhamnulokinase, EC 2.7.1.5
   ATP + L-Rhamnulose -> ADP + H+ + L-Rhamnulose 1-phosphate  (cytosol)
   Genes: WP_023357888.1

112. Sucrose hydrolyzing enzyme, EC 3.2.1.48
   H2O + Sucrose -> D-Fructose + D-Glucose  (cytosol)
   Genes: WP_023561196.1

113. Taurine dioxygenase, EC 1.14.11.17
   2-Oxoglutarate + O2 + Taurine -> Aminoacetaldehyde + CO2 + H+ + Sulfite + Succinate  (cytosol)
   Genes: WP_023363738.1

114. Uridine hydrolase, EC 3.2.2.3
   H2O + Uridine -> D-Ribose + Uracil  (cytosol)
   Genes: WP_023361360.1

115. Xylose isomerase, EC 5.3.1.5
   D-Xylose <-> D-Xylulose  (cytosol)
   Genes: WP_023359224.1

116. Xylulokinase, EC 2.7.1.17
   ATP + D-Xylulose -> ADP + H+ + D-Xylulose 5-phosphate  (cytosol)
   Genes: WP_023359225.1

Genes: WP_041841183.1, WP_084298018.1, WP_023363376.1, WP_023358036.1, WP_023562836.1, WP_023358944.1, WP_023562792.1, WP_023562382.1, WP_023561802.1, WP_023358960.1, WP_023360860.1, WP_023562383.1, WP_023562489.1, WP_041841426.1, WP_023359104.1, WP_023562231.1, WP_023560124.1, WP_041843107.1, WP_023364010.1, WP_041841596.1, WP_084298304.1, WP_023357803.1, WP_023361743.1, WP_023362757.1, WP_023560205.1, WP_023560829.1, WP_023561335.1, WP_041840718.1, WP_052359762.1, WP_023361360.1, WP_023561176.1, WP_023362804.1, WP_023561633.1, WP_023363601.1, WP_023364245.1, WP_041842260.1, WP_023362617.1, WP_023562488.1, WP_052359876.1, WP_023562813.1, WP_023362061.1, WP_023561365.1, WP_023363196.1, WP_023357808.1, WP_023361976.1, WP_023561544.1, WP_023562514.1, WP_023361330.1, WP_023362334.1, WP_023363199.1, WP_041841208.1, WP_041841151.1, WP_023357420.1, WP_023560088.1, WP_023560091.1, WP_023364551.1, WP_023361773.1, WP_023363909.1, WP_023560879.1, WP_023360403.1, WP_023360954.1, WP_023363607.1, WP_041842489.1, WP_023360884.1, WP_041843010.1, WP_023357437.1, WP_023357906.1, WP_023362081.1, WP_023363808.1, WP_023560662.1, WP_023361678.1, WP_023360887.1, WP_023358967.1, WP_023561197.1, WP_041842325.1, WP_041842722.1, WP_023360452.1, WP_041842632.1, WP_084298421.1, WP_023358008.1, WP_023561196.1, WP_052359313.1, WP_023560177.1, WP_023562032.1, WP_023358815.1, WP_023562480.1, WP_023560595.1, WP_023560019.1, WP_023562147.1, WP_041841082.1, WP_023362803.1, WP_023562604.1, WP_023362799.1, WP_023562377.1, WP_023359540.1, WP_023363442.1, WP_023560633.1, WP_023561888.1, WP_084297940.1, WP_023363824.1, WP_023560528.1, WP_023358276.1, WP_023358963.1, WP_023562482.1, WP_023562189.1, WP_023363174.1, WP_023561589.1, WP_023562007.1, WP_023364014.1, WP_041842706.1, WP_041840571.1, WP_023357888.1, WP_023363738.1, WP_041840537.1, WP_041843329.1, WP_023359296.1, WP_023361474.1, WP_041842740.1, WP_023357285.1, WP_023361219.1, WP_023361521.1, WP_023363561.1, WP_023560664.1, WP_023562513.1, WP_041841375.1, WP_052359582.1, WP_023361336.1, WP_023359224.1, WP_023359225.1